Organism: Utricularia gibba
Source: MapMan bin assignment (PLAZA 5.0)

Genes assigned to this bin (1):
- unitig_0.g695

MapMan bin: External stimuli response > gravity > sensing and signalling > ubiquitin protein ligase (SGR9)
Identifier: 26.3.1.1
Parent bin: External stimuli response > gravity > sensing and signalling
